Organism: Avicennia marina
Source: MapMan bin assignment (PLAZA 5.0)

Threonylcarbamoyl-AMP synthase (2):
MSTRG.3258, MSTRG.17807

KEOPS/EKC threonylcarbamoyl-AMP synthase complex (4):
MSTRG.8645, MSTRG.18254, MSTRG.27724, MSTRG.9761

Mitochondrial tRNA threonylcarbamoyl transferase (1):
MSTRG.20738

TRNA (1):
MSTRG.10725

MapMan bin: RNA processing > RNA modification > N6-threonylcarbamoylation
Identifier: 16.5.2
Parent bin: RNA processing > RNA modification
Child terms with annotated genes: RNA processing > RNA modification > N6-threonylcarbamoylation > threonylcarbamoyl-AMP synthase (SUA5) (2); RNA processing > RNA modification > N6-threonylcarbamoylation > KEOPS/EKC threonylcarbamoyl-AMP synthase complex (4); RNA processing > RNA modification > N6-threonylcarbamoylation > mitochondrial tRNA threonylcarbamoyl transferase (1); RNA processing > RNA modification > N6-threonylcarbamoylation > tRNA adenine-N6-methyltransferase (1)
